2-methylpropene degradation in Cladosiphon okamuranus
Subsystem of cokagem C.okamuranus carotenoid curated, a genome-scale metabolic model of Cladosiphon okamuranus. It holds 3 reactions and 21 genes.

1. acetyl-CoA acetyltransferase
   2 acetyl-CoA ⇌ acetoacetyl-CoA + CoA  (cytosol)
   Genes: (g14099.t1) or (g7984.t1) or (g13201.t1)

2. (S)-3-hydroxybutanoyl-CoA dehydrogeanse
   (S)-3-hydroxybutanoyl-CoA + NAD+ ⇌ H+ + NADH + acetoacetyl-CoA  (cytosol)
   Genes: (g3371.t1) or (g12553.t1) or (g3527.t1) or (g7899.t1) or (g17267.t1) or (g14423.t1) or (g10833.t1) or (g10495.t1) or (g10495.t2) or (g3370.t1)

3. epoxide hydrolase
   1,2-epoxy-2-methylpropane + H2O → 2-methylpropane-1,2-diol  (cytosol)
   Genes: (g17997.t1) or (g9865.t1) or (g13880.t1) or (g9890.t2) or (g11032.t1) or (g9868.t1) or (g9890.t1) or (g11842.t1)

Genes: g14099.t1, g7984.t1, g13201.t1, g3371.t1, g12553.t1, g3527.t1, g7899.t1, g17267.t1, g14423.t1, g10833.t1, g10495.t1, g10495.t2, g3370.t1, g17997.t1, g9865.t1, g13880.t1, g9890.t2, g11032.t1, g9868.t1, g9890.t1, g11842.t1